# Ubiquitin mediated proteolysis - Cryptotermes secundus (drywood termite)
KEGG pathway csec04120
Organism: Cryptotermes secundus (drywood termite) (Eukaryotes > Animals > Insects > other Insecta)
Projected from a reference pathway through KEGG orthologs, so not all of it need apply to this organism.
Class: Genetic Information Processing > Folding, sorting and degradation

Protein ubiquitination plays an important role in eukaryotic cellular processes. It mainly functions as a signal for 26S proteasome dependent protein degradation. The addition of ubiquitin to proteins being degraded is performed by a reaction cascade consisting of three enzymes, named E1 (ubiquitin activating enzyme), E2 (ubiquitin conjugating enzyme), and E3 (ubiquitin ligase). Each E3 has specificity to its substrate, or proteins to be targeted by ubiquitination. Many E3s are discovered in eukaryotes and they are classified into four types: HECT type, U-box type, single RING-finger type, and multi-subunit RING-finger type. Multi-subunit RING-finger E3s are exemplified by cullin-Rbx E3s and APC/C. They consist of a RING-finger-containing subunit (RBX1 or RBX2) that functions to bind E2s, a scaffold-like cullin molecule, adaptor proteins, and a target recognizing subunit that binds substrates.

Genes
111872708: polyubiquitin-B [K08770]
111874534: polyubiquitin isoform X1 [K08770]
111875509: polyubiquitin-B [K08770]
RpL40 (111872533): ubiquitin-60S ribosomal protein L40 [K02927]
RpS27A (111872467): ubiquitin-40S ribosomal protein S27a [K02977]
Uba1 (111868599): ubiquitin-like modifier-activating enzyme 1 [K03178; EC 6.2.1.45]
Aos1 (111863296): SUMO-activating enzyme subunit 1 [K10684; EC 6.2.1.45]
Uba2 (111867611): SUMO-activating enzyme subunit 2 [K10685; EC 6.2.1.45]
Uba3 (111868238): NEDD8-activating enzyme E1 catalytic subunit [K10686; EC 6.2.1.64]
Ubc6 (111867908): ubiquitin-conjugating enzyme E2-17 kDa isoform X1 [K10573; EC 2.3.2.23]
vih (111872738): ubiquitin-conjugating enzyme E2 [K06688; EC 2.3.2.23]

Related pathways
Proteasome
